A pathway in Gallus gallus.

Interactions:
- Exercise leads to gga-mir-222a
- gga-mir-222a inhibits HMBOX1
- gga-mir-222a inhibits CDKN1B
- gga-mir-222a inhibits (HIPK2, HIPK1)
- HMBOX1 inhibits Growth, Proliferation and Cardiac Repair (dashed line)
- CDKN1B inhibits Growth, Proliferation and Cardiac Repair (dashed line)
- (HIPK2, HIPK1) inhibits Growth, Proliferation and Cardiac Repair (dashed line)

Genes and proteins (5): CDKN1B, HMBOX1, HIPK2, gga-mir-222a, HIPK1

Pathway name: miR-222 in exercise-induced cardiac growth
Organism: Gallus gallus. WikiPathways WP3938.
This pathway was inferred from Mus musculus pathway "miR-222 in Exercise-Induced Cardiac Growth", WP2928 revision 87837, with a 80.0% conversion rate.
Classified as: cardiac muscle cell; microRNA pathway; regulatory pathway

miR-222 is necessary for exercise-induced cardiac growth and protects against pathological cardiac remodeling.

Proteins on this pathway have targeted assays available via the CPTAC Assay Portal.

Diagram labels: Cardiomyocyte
References:
- Liu X et al. (2015) miR-222 Is Necessary for Exercise-Induced Cardiac Growth and Protects against Pathological Cardiac Remodeling. Cell Metab. PMID 25863248